Organism: Manihot esculenta
Source: MapMan bin assignment (MapMan store resource 540)

Genes assigned to this bin (2):
- LOC110630236 (SUMO-conjugating enzyme SCE1)
- LOC110628546 (SUMO-conjugating enzyme SCE1)

MapMan bin: Protein homeostasis > ubiquitin-proteasome system > ubiquitin-fold protein conjugation > SUMO conjugation (sumoylation) > SUMO conjugation E2 enzyme (SCE1)
Identifier: 19.2.2.2.3
Parent bin: Protein homeostasis > ubiquitin-proteasome system > ubiquitin-fold protein conjugation > SUMO conjugation (sumoylation)
